MapMan bin: External stimuli response > virus > virus infection > resistance factor (BTR1)
Species: Marchantia polymorpha
Database: MapMan bin assignment (PLAZA 5.0)
Identifier: 26.11.3.2
Parent bin: External stimuli response > virus > virus infection

Genes assigned to this bin (1):
- Mapoly0060s0047
